MapMan bin: Coenzyme metabolism > coenzyme A biosynthesis > phosphopantothenoylcysteine decarboxylase
Species: Aquilegia oxysepala
Database: MapMan bin assignment (PLAZA 5.0)
Identifier: 7.4.4
Parent bin: Coenzyme metabolism > coenzyme A biosynthesis

Genes assigned to this bin (3):
- Aqoxy2G02471
- Aqoxy3G03447
- Aqoxy3G03446
